MapMan bin: Cellular respiration > oxidative phosphorylation > cytochrome c oxidase complex > accessory assembly components > component COX19
Species: Utricularia gibba
Database: MapMan bin assignment (PLAZA 5.0)
Identifier: 2.4.5.2.7
Parent bin: Cellular respiration > oxidative phosphorylation > cytochrome c oxidase complex > accessory assembly components

Genes assigned to this bin (1):
- unitig_748.g8097
